Carbohydrate-active enzymes of one genome, by CAZy family (locus or protein name [GenBank protein]).
Glycoside Hydrolases (GH) in 28 proteins; GlycosylTransferases (GT) in 50 proteins; Polysaccharide Lyases (PL) in 1 proteins; Carbohydrate Esterases (CE) in 2 proteins; Carbohydrate-Binding Modules (CBM) in 6 proteins

GH3 (1): CCZ27_07315 [ATE62536.1]
GH5 (1): CCZ27_10140 [ATE60263.1]
GH13 (1): CCZ27_10145 [ATE60264.1]
GH17 (1): CCZ27_12060 [ATE60578.1]
GH17+GT2 (1): CCZ27_12070 [ATE60579.1]
GH19 (1): CCZ27_21420 [ATE62829.1]
GH23 (6): CCZ27_11565 [ATE60499.1]; CCZ27_01545 [ATE58813.1]; CCZ27_13475 [ATE60818.1]; CCZ27_16875 [ATE61398.1]; CCZ27_09500 [ATE62573.1]; CCZ27_03190 [ATE62438.1]
GH23+CBM50 (1): CCZ27_08350 [ATE59956.1]
GH39 (1): CCZ27_11755 (fragment) [ATE60530.1]
GH73 (1): CCZ27_05150 (FlgJ) [ATE59413.1]
GH102 (1): CCZ27_00015 [ATE58563.1]
GH103 (2): CCZ27_04920 (MltB) [ATE59376.1]; CCZ27_11295 [ATE60457.1]
GH158 (1): CCZ27_10135 [ATE62584.1]
GH171 (1): CCZ27_17280 [ATE61470.1]
GHnc (6): CCZ27_10475 [ATE62591.1]; CCZ27_01130 [ATE58741.1]; CCZ27_23075 (fragment) [ATE62947.1]; CCZ27_18530 [ATE61693.1]; CCZ27_21250 [ATE62162.1]; CCZ27_08070 [ATE59909.1]
GT2 (9): CCZ27_14115 [ATE60924.1]; CCZ27_14100 [ATE60921.1]; CCZ27_14120 [ATE60925.1]; CCZ27_17230 (PgaC) [ATE61461.1]; CCZ27_14125 [ATE60926.1]; CCZ27_11760 [ATE60531.1]; CCZ27_00125 [ATE62377.1]; CCZ27_06865 [ATE59707.1]; CCZ27_14070 [ATE60917.1]
GT4 (23): CCZ27_11770 [ATE60533.1]; CCZ27_21995 [ATE62837.1]; CCZ27_07795 [ATE59861.1]; CCZ27_14185 [ATE60934.1]; CCZ27_22870 [ATE62911.1]; CCZ27_21905 [ATE62279.1]; CCZ27_11750 [ATE60529.1]; CCZ27_11300 [ATE60458.1]; CCZ27_21985 [ATE62295.1]; CCZ27_14180 [ATE60933.1]; CCZ27_14205 [ATE60938.1]; CCZ27_14140 (fragment) [ATE62682.1]; CCZ27_14055 [ATE60914.1]; CCZ27_17515 [ATE62757.1]; CCZ27_11745 [ATE60528.1]; CCZ27_21930 [ATE62284.1]; CCZ27_21975 [ATE62293.1]; CCZ27_22000 [ATE62297.1]; CCZ27_14130 [ATE60927.1]; CCZ27_22005 [ATE62838.1]; CCZ27_14150 [ATE60929.1]; CCZ27_11730 [ATE60526.1]; CCZ27_21970 [ATE62292.1]
GT5 (1): CCZ27_07355 [ATE62537.1]
GT9 (1): CCZ27_21980 [ATE62294.1]
GT19 (1): CCZ27_08595 [ATE60002.1]
GT26 (1): CCZ27_11725 [ATE60525.1]
GT28 (1): CCZ27_01980 (MurG) [ATE58888.1]
GT30 (1): CCZ27_01770 [ATE58854.1]
GT35 (1): CCZ27_07350 [ATE59790.1]
GT41 (1): CCZ27_05305 [ATE59440.1]
GT51 (2): CCZ27_16130 [ATE61270.1]; CCZ27_22370 (MtgA) [ATE62363.1]
GT104 (1): CCZ27_20295 [ATE61996.1]
GT119 (2): CCZ27_21245 [ATE62826.1]; CCZ27_01975 (FtsW) [ATE58887.1]
GT121 (1): CCZ27_14165 [ATE60931.1]
GTnc (3): CCZ27_14210 [ATE60939.1]; CCZ27_14105 [ATE60922.1]; CCZ27_11740 (fragment) [ATE62625.1]
PLnc (1): CCZ27_14035 [ATE60911.1]
CE4 (1): CCZ27_09735 [ATE60195.1]
CE11 (1): CCZ27_02010 [ATE58894.1]
CBM48+GH13 (2): CCZ27_07375 [ATE59793.1]; CCZ27_07370 (GlgX) [ATE62538.1]
CBM50 (3): CCZ27_04905 [ATE62477.1]; CCZ27_20370 [ATE62008.1]; CCZ27_18080 [ATE61613.1]

This is Thauera sp. K11.